Target: Mthfs
Organism: Rattus norvegicus (translated from human by orthology)
Identifier: A0A8I6AG23

Regulation collected from pathway and interaction resources:
Binding partners, no direction known: Tsc22d4 [HPRD, SPIKE; PMID 16189514, 16713569]